Pathway: Th17 cell differentiation - Cricetulus griseus (Chinese hamster)
KEGG pathway cge04659
Organism: Cricetulus griseus (Chinese hamster) (Eukaryotes > Animals > Mammals > Rodents)
Projected from a reference pathway through KEGG orthologs, so not all of it need apply to this organism.
Class: Organismal Systems > Immune system

Interleukin (IL)-17-producing helper T (Th17) cells serve as a subset of CD4+ T cells involved in epithelial cell- and neutrophil mediated immune responses against extracellular microbes and in the pathogenesis of autoimmune diseases. In vivo, Th17 differentiation requires antigen presentation and co-stimulation, and activation of antigen presenting-cells (APCs) to produce TGF-beta, IL-6, IL-1, IL-23 and IL-21. This initial activation results in the activation and up-regulation of STAT3, ROR(gamma)t and other transcriptional factors in CD4+ T cells, which bind to the promoter regions of the IL-17, IL-21 and IL-22 genes and induce IL-17, IL-21 and IL-22. In contrast, the differentiation of Th17 cells and their IL-17 expression are negatively regulated by IL-2, Th2 cytokine IL-4, IL-27 and Th1 cytokine IFN-gamma through STAT5, STAT6 and STAT1 activation, respectively. Retinoid acid and the combination of IL-2 and TGF-beta upregulate Foxp3, which also downregulates cytokines like IL-17 and IL-21. The inhibition of Th17 differentiation may serve as a protective strategy to 'fine-tune' the expression IL-17 so it does not cause excessive inflammation. Thus, balanced differentiation of Th cells is crucial for immunity and host protection.

Interactions and regulation (reference wiring, genes placed by orthology):
  Il1b activates Il1r1/Il1rap.
  Il1r1/Il1rap indirectly activates Mapk14 group (Mapk14, Mapk12, Mapk11, Mapk13) and Mtor.
  Mtor indirectly induces expression of Irf4, Rorc and Rora.
  Mapk14 group indirectly induces expression of Irf4, Rorc and Rora.
  Tgfb1 activates Tgfbr1/Tgfbr2.
  Tgfbr1/Tgfbr2 activates Smad2/Smad3/Smad4.
  Smad2/Smad3/Smad4 induces expression of Rorc, Rora and Il23r/Il12rb1.
  Il21 activates the complex of Jak1/Jak3 + Il21r/Il2rg.
  Il6 activates the complex of Jak1/Jak2 + Il6r/Il6st.
  Il23a activates the complex of Jak2 + Tyk2 + Il23r/Il12rb1.
  Il21r/Il2rg activates Stat3.
  Stat3 induces expression of Rorc, Rora, Hif1a, Il23r/Il12rb1, Il17a, Il17f, Il21 and Il22.
  Il6r/Il6st activates Stat3.
  Il23r/Il12rb1 activates Stat3.
  Cd4 binds Lck.
  Lck activates 100767740 [ZAP70].
  100767740 [ZAP70] activates Lat.
  Lat activates Plcg1.
  Lat indirectly activates Mapk3/Mapk1, Mapk14 group and Mapk9/Mapk8/100754361 [JNK].
  Plcg1 activates D-myo-Inositol 1,4,5-trisphosphate and Diacylglycerol.
  Diacylglycerol activates Prkcq.
  Mapk14 group activates 113834001 [JUN] by phosphorylation.
  Mapk3/Mapk1 activates Fos by phosphorylation.
  Mapk9/Mapk8/100754361 [JNK] activates 113834001 [JUN] by phosphorylation.
  Calcium cation activates Ppp3cc group (Ppp3cc, Ppp3cb, Ppp3r2, Ppp3r1, 100752571 [PPP3C]).
  Ppp3cc group activates Nfatc2/Nfatc1/Nfatc3 by dephosphorylation.
  Nfatc2/Nfatc1/Nfatc3 induces expression of Il17a, Il17f, Il21 and Il22.
  The complex of Hsp90aa1 + Ahr indirectly activates Il17a, Il17f, Il21 and Il22.
  The complex of Rorc + Rora induces expression of Il17a, Il17f, Il21 and Il22.
  The complex of 100757609 [TRBV] + Cd3e + Cd3g + Cd3d + Cd247 binds 100767740 [ZAP70].
  Chuk/Ikbkb/Ikbkg phosphorylates Nfkbib/Nfkbia/Nfkbie.
  Il4 activates the complex of Jak1/Jak3 + Il4r/Il2rg.
  Il4r/Il2rg activates Stat6.
  Stat6 induces expression of Gata3.
  Gata3 represses expression of Rorc.
  Il27/Ebi3 activates the complex of Il27ra + Jak1/Jak2 + Tyk2.
  Ifng activates the complex of Jak1/Jak2 + Ifngr1/Ifngr2.
  Il27ra activates Stat1.
  Stat1 induces expression of Tbx21.
  Ifngr1/Ifngr2 activates Stat1.
  Tbx21 inhibits Runx1.
  Runx1 induces expression of Rorc.
  Smad2/Smad3/Smad4 induces expression of Foxp3.
  Il2 activates the complex of Jak1/Jak3 + Il2ra/Il2rg/113832088 [IL2RB].
  Retinoate indirectly activates the complex of Rara + Rxra/Rxrb/Rxrg.
  The complex of Rara + Rxra/Rxrb/Rxrg induces expression of Foxp3.
  Il2ra/Il2rg/113832088 [IL2RB] activates 100755571 [STAT5A]/100750571 [STAT5B].
  100755571 [STAT5A]/100750571 [STAT5B] induces expression of Foxp3.
  Foxp3 binds Runx1.
  Foxp3 inhibits Rorc.
  Rorc induces expression of Il17a, Il17f, Il21 and Il22.

Genes:
  Plcg1 (100769697): 1-phosphatidylinositol 4,5-bisphosphate phosphodiesterase gamma-1 isoform X2 [K01116; EC 3.1.4.11]
  Nfkb1 (100770607): nuclear factor NF-kappa-B p105 subunit isoform X3 [K02580]
  Nfkbib (100769201): NF-kappa-B inhibitor beta isoform X2 [K02581]
  Hsp90aa1 (100689397): heat shock protein HSP 90-alpha [K04079]
  Ppp3cc (100751412): serine/threonine-protein phosphatase 2B catalytic subunit gamma isoform isoform X6 [K04348; EC 3.1.3.16]
  100752571: serine/threonine-protein phosphatase 2B catalytic subunit alpha isoform isoform X2 [K04348; EC 3.1.3.16]
  Ppp3cb (100764987): serine/threonine-protein phosphatase 2B catalytic subunit beta isoform isoform X1 [K04348; EC 3.1.3.16]
  Mapk3 (100753149): mitogen-activated protein kinase 3 isoform X2 [K04371; EC 2.7.11.24]
  Mapk1 (100759514): mitogen-activated protein kinase 1 isoform X2 [K04371; EC 2.7.11.24]
  Fos (100689418): proto-oncogene c-Fos [K04379]
  Il1r1 (100758740): interleukin-1 receptor type 1 [K04386]
  Tgfbr2 (100773953): TGF-beta receptor type-2 isoform X1 [K04388; EC 2.7.11.30]
  100754361: mitogen-activated protein kinase 10 isoform X5 [K04440; EC 2.7.11.24]
  Mapk9 (100764964): mitogen-activated protein kinase 9 isoform X1 [K04440; EC 2.7.11.24]
  Mapk8 (100771734): mitogen-activated protein kinase 8 isoform X1 [K04440; EC 2.7.11.24]
  Mapk14 (100689104): mitogen-activated protein kinase 14 isoform X3 [K04441; EC 2.7.11.24]
  Mapk12 (100754042): mitogen-activated protein kinase 12 isoform X1 [K04441; EC 2.7.11.24]
  Mapk11 (100759172): mitogen-activated protein kinase 11 isoform X2 [K04441; EC 2.7.11.24]
  Mapk13 (100763519): mitogen-activated protein kinase 13 isoform X2 [K04441; EC 2.7.11.24]
  Nfatc1 (100764851): nuclear factor of activated T-cells, cytoplasmic 1 isoform X2 [K04446]
  Jak2 (100769337): tyrosine-protein kinase JAK2 [K04447; EC 2.7.10.2]
  113834001: transcription factor AP-1 [K04448]
  Chuk (100754432): inhibitor of nuclear factor kappa-B kinase subunit alpha isoform X5 [K04467; EC 2.7.11.10]
  Smad2 (100771578): mothers against decapentaplegic homolog 2 isoform X1 [K04500]
  Smad4 (100770737): mothers against decapentaplegic homolog 4 isoform X2 [K04501]
  Il1b (100775079): interleukin-1 beta [K04519]
  Tgfbr1 (100772727): TGF-beta receptor type-1 isoform X3 [K04674; EC 2.7.11.30]
  Ifng (100768486): interferon gamma isoform X2 [K04687]
  Stat3 (100755865): signal transducer and activator of transcription 3 isoform X9 [K04692]
  Il1rap (100771447): interleukin-1 receptor accessory protein isoform X1 [K04723]
  Nfkbia (100754153): NF-kappa-B inhibitor alpha isoform X2 [K04734]
  Rela (100763542): transcription factor p65 isoform X4 [K04735]
  Il6r (100750971): interleukin-6 receptor subunit alpha isoform X3 [K05055]
  Il6st (100767181): interleukin-6 receptor subunit beta isoform X1 [K05060]
  Il12rb1 (100763378): interleukin-12 receptor subunit beta-1 isoform X3 [K05063]
  Il23r (100758310): interleukin-23 receptor [K05065]
  Il2ra (100764797): interleukin-2 receptor subunit alpha [K05068]
  113832088: interleukin-2 receptor subunit beta-like isoform X2 [K05069]
  Il2rg (100756284): cytokine receptor common subunit gamma [K05070]
  Il4r (100762840): interleukin-4 receptor subunit alpha isoform X1 [K05071]
  Il21r (100763133): LOW QUALITY PROTEIN: interleukin-21 receptor [K05075]
  Ifngr1 (100772793): interferon gamma receptor 1 [K05132]
  Ifngr2 (100768877): interferon gamma receptor 2 isoform X3 [K05133]
  Il6 (100689186): interleukin-6 [K05405]
  Il23a (100765061): interleukin-23 subunit alpha [K05426]
  Il2 (100755773): interleukin-2 [K05429]
  Il4 (100755642): interleukin-4 [K05430]
  Il21 (100755479): interleukin-21 [K05434]
  Il22 (100768781): interleukin-22 [K05445]
  Il17a (100750422): interleukin-17A [K05489]
  Il17f (100751004): interleukin-17F isoform X2 [K05494]
  Lck (100759316): tyrosine-protein kinase Lck isoform X1 [K05856; EC 2.7.10.2]
  Nfkbie (100757980): NF-kappa-B inhibitor epsilon [K05872]
  Ppp3r2 (100754314): calcineurin subunit B type 2 [K06268]
  Ppp3r1 (100773706): calcineurin subunit B type 1 isoform X2 [K06268]
  Cd3d (100756906): T-cell surface glycoprotein CD3 delta chain isoform X1 [K06450]
  Cd3e (100757488): T-cell surface glycoprotein CD3 epsilon chain isoform X2 [K06451]
  Cd3g (100757196): T-cell surface glycoprotein CD3 gamma chain isoform X2 [K06452]
  Cd247 (100771291): T-cell surface glycoprotein CD3 zeta chain [K06453]
  Cd4 (100766761): T-cell surface glycoprotein CD4 [K06454]
  100750512: H-2 class II histocompatibility antigen, E-S beta chain isoform X2 [K06752]
  100752328: H-2 class II histocompatibility antigen, I-E alpha chain [K06752]
  100759342: HLA class II histocompatibility antigen, DP beta 1 chain [K06752]
  100759913: RLA class II histocompatibility antigen, DP alpha-1 chain [K06752]
  100760208: HLA class II histocompatibility antigen, DO alpha chain [K06752]
  100760794: class II histocompatibility antigen, M alpha chain [K06752]
  100761082: class II histocompatibility antigen, M beta 1 chain [K06752]
  100761373: rano class II histocompatibility antigen, A beta chain isoform X2 [K06752]
  100761951: LOW QUALITY PROTEIN: H-2 class II histocompatibility antigen, I-E beta chain-like [K06752]
  100762240: H-2 class II histocompatibility antigen, E-D beta chain-like isoform X2 [K06752]
  100766775: LOW QUALITY PROTEIN: H-2 class II histocompatibility antigen, E-S beta chain-like isoform X2 [K06752]
  100767068: H-2 class II histocompatibility antigen, E-D beta chain [K06752]
  100767639: H-2 class II histocompatibility antigen, E-U alpha chain isoform X2 [K06752]
  100774703: LOW QUALITY PROTEIN: H-2 class II histocompatibility antigen, E-S beta chain [K06752]
  103161518: HLA class II histocompatibility antigen, DO beta chain [K06752]
  Mtor (100755421): serine/threonine-protein kinase mTOR [K07203; EC 2.7.11.1]
  Ikbkb (100750488): inhibitor of nuclear factor kappa-B kinase subunit beta isoform X1 [K07209; EC 2.7.11.10]
  Ikbkg (100759762): NF-kappa-B essential modulator isoform X6 [K07210]
  100767740: tyrosine-protein kinase ZAP-70 isoform X1 [K07360; EC 2.7.10.2]
  Lat (100764497): linker for activation of T-cells family member 1 isoform X1 [K07362]
  Hif1a (100751293): hypoxia-inducible factor 1-alpha isoform X3 [K08268]
  Runx1 (100758283): runt-related transcription factor 1 isoform X5 [K08367]
  Rxra (100768377): retinoic acid receptor RXR-alpha isoform X2 [K08524]
  Rxrb (100759059): LOW QUALITY PROTEIN: retinoic acid receptor RXR-beta isoform X2 [K08525]
  Rxrg (100759819): retinoic acid receptor RXR-gamma [K08526]
  Rara (100771910): retinoic acid receptor alpha isoform X1 [K08527]
  Rora (100759952): nuclear receptor ROR-alpha isoform X2 [K08532]
  Rorc (100769044): nuclear receptor ROR-gamma isoform X2 [K08534]
  Ahr (100682538): aryl hydrocarbon receptor [K09093]
  Irf4 (100755524): interferon regulatory factor 4 isoform X1 [K09445]
  Foxp3 (100757421): forkhead box protein P3 [K10163]
  Tbx21 (100762313): T-box transcription factor TBX21 isoform X2 [K10166]
  100757609: T-cell receptor beta-2 chain C region [K10785]
  Jak1 (100754824): tyrosine-protein kinase JAK1 isoform X1 [K11217; EC 2.7.10.2]
  Jak3 (100773497): tyrosine-protein kinase JAK3 isoform X2 [K11218; EC 2.7.10.2]
  Tyk2 (100760469): non-receptor tyrosine-protein kinase TYK2 isoform X1 [K11219; EC 2.7.10.2]
  Stat1 (100755609): signal transducer and activator of transcription 1-alpha/beta isoform X1 [K11220]
  100755571: signal transducer and activator of transcription 5A isoform X1 [K11223]
  100750571: signal transducer and activator of transcription 5B isoform X2 [K11224]
  Stat6 (100753838): signal transducer and activator of transcription 6 isoform X1 [K11225]
  Tgfb1 (100773359): transforming growth factor beta-1 proprotein isoform X2 [K13375]
  Nfatc2 (100762227): nuclear factor of activated T-cells, cytoplasmic 2 isoform X2 [K17332]
  Nfatc3 (100760989): nuclear factor of activated T-cells, cytoplasmic 3 isoform X1 [K17333]
  Gata3 (100760238): trans-acting T-cell-specific transcription factor GATA-3 isoform X1 [K17895]
  Prkcq (100762470): protein kinase C theta type isoform X1 [K18052; EC 2.7.11.13]
  Il27ra (100760191): interleukin-27 receptor subunit alpha [K19598]
  Il27 (100753480): interleukin-27 subunit alpha [K22629]
  Smad3 (100759220): mothers against decapentaplegic homolog 3 isoform X3 [K23605]
  Ebi3 (100754884): interleukin-27 subunit beta [K24476]
